Cysteine biosynthesis in Nitrosophilus alvini EPR55-1

Genome GCF_015100395.1 (Campylobacterota); 6 of 8 orthologous groups present.

- CysN, Sulfate adenylyltransferase large subunit (COG2895; EC 2.7.7.4): EPR_RS00720 (WP_200763090.1, 489 aa)
  sulfate + ATP + H(+) = adenosine 5'-phosphosulfate + diphosphate
- MET3, Sulfate adenylyltransferase small subunit (COG2046; EC 2.7.7.4): EPR_RS02890 (WP_200763782.1, 396 aa)
  sulfate + ATP + H(+) = adenosine 5'-phosphosulfate + diphosphate
- CysH, Phosphoadenylyl sulfate (PAPS) reductase (COG0175; EC 1.8.4.8): EPR_RS00725 (WP_200763091.1, 303 aa), EPR_RS00730 (WP_200763093.1, 237 aa)
  [thioredoxin]-disulfide + sulfite + adenosine 3',5'-bisphosphate + 2 H(+) = [thioredoxin]-dithiol + 3'-phosphoadenylyl sulfate
- CysI, Sulfite reductase beta subunit (hemoprotein) (COG0155; EC 1.8.1.2): EPR_RS00715 (WP_200763086.1, 522 aa), EPR_RS04840 (WP_200762138.1, 544 aa), EPR_RS06960 (WP_200762521.1, 637 aa)
  hydrogen sulfide + 3 NADP(+) + 3 H2O = sulfite + 3 NADPH + 4 H(+)
- CysE, Serine acetyltransferase (COG1045; EC 2.3.1.30): EPR_RS05705 (WP_200762292.1, 236 aa)
  L-serine + acetyl-CoA = O-acetyl-L-serine + CoA
- CysK, Cysteine synthase (COG0031; EC 2.5.1.47): EPR_RS00740 (WP_200763097.1, 306 aa), EPR_RS01700 (WP_200763442.1, 305 aa)
  O-acetyl-L-serine + hydrogen sulfide = L-cysteine + acetate
Not found in this genome: CysC (COG0529), CysJ (COG0369)
